Lipoprotein biosynthesis (signal peptide cleavage) in Duganella callida

Class: Protein modification. Proteins placed by automatic annotation (unreviewed entries).

Other members. Genes: lspA (E4L98_27185, A0A4Y9S114)
